One subsystem of AGORA2 Collinsella aerofaciens ERR1022300, a genome-scale metabolic model of Collinsella aerofaciens ERR1022300, version 2.01: 3 reactions and 1 gene.

- Dimethylallyl diphosphate + Isopentenyl diphosphate => Geranyl diphosphate + Diphosphate in the cytosol. Dimethylallyltranstransferase (EC 2.5.1.1), no gene assigned.
- Geranyl diphosphate + Isopentenyl diphosphate => Farnesyl diphosphate + Diphosphate in the cytosol. Geranyltranstransferase (EC 2.5.1.10), no gene assigned.
- Farnesyl diphosphate + Isopentenyl diphosphate => Diphosphate + trans,trans,cis-Geranylgeranyl diphosphate in the cytosol. Farnesyltranstransferase (Trans, Trans, Cis-Geranylgeranyl Diphosphate-Generating) (EC 2.5.1.-), encoded by ERR1022300.contigs.RAST.CDS.1338.

Subsystem: Cholesterol metabolism